Organism: Kribbella soli. Proteins placed by automatic annotation (unreviewed entries).

Sub-pathway: (S)-tetrahydrodipicolinate from L-aspartate
Step 1 of 4: aspartate kinase (EC 2.7.2.4). Genes: E0H45_13405 (A0A4R0HN14)
  L-aspartate + ATP = 4-phospho-L-aspartate + ADP [RHEA:23776]
Step 2 of 4: aspartate-semialdehyde dehydrogenase (EC 1.2.1.11). Genes: asd (E0H45_28715, A0A4R0HA78), asd (E0H45_13410, A0A4R0HLY8)
  L-aspartate 4-semialdehyde + phosphate + NADP(+) = 4-phospho-L-aspartate + NADPH + H(+) [RHEA:24284]
Step 3 of 4: 4-hydroxy-tetrahydrodipicolinate synthase (EC 4.3.3.7). Genes: dapA (E0H45_25240, A0A4V2LYR5)
  L-aspartate 4-semialdehyde + pyruvate = (2S,4S)-4-hydroxy-2,3,4,5-tetrahydrodipicolinate + H2O + H(+) [RHEA:34171]
Step 4 of 4: 4-hydroxy-tetrahydrodipicolinate reductase (EC 1.17.1.8). Genes: dapB (E0H45_25330, A0A4R0H634)
  (S)-2,3,4,5-tetrahydrodipicolinate + NADP(+) + H2O = (2S,4S)-4-hydroxy-2,3,4,5-tetrahydrodipicolinate + NADPH + H(+) [RHEA:35331]
  (S)-2,3,4,5-tetrahydrodipicolinate + NAD(+) + H2O = (2S,4S)-4-hydroxy-2,3,4,5-tetrahydrodipicolinate + NADH + H(+) [RHEA:35323]

Sub-pathway: LL-2,6-diaminopimelate from (S)-tetrahydrodipicolinate (succinylase route)
Step 1 of 3: 2,3,4,5-tetrahydropyridine-2,6-dicarboxylate N-succinyltransferase (EC 2.3.1.117). Genes: dapD (E0H45_02135, A0A4R0HI84)
  (S)-2,3,4,5-tetrahydrodipicolinate + succinyl-CoA + H2O = (S)-2-succinylamino-6-oxoheptanedioate + CoA [RHEA:17325]
Step 3 of 3: succinyl-diaminopimelate desuccinylase (EC 3.5.1.18). Genes: E0H45_36320 (A0A4R0GYZ7)
  N-succinyl-(2S,6S)-2,6-diaminopimelate + H2O = (2S,6S)-2,6-diaminopimelate + succinate [RHEA:22608]

Sub-pathway: DL-2,6-diaminopimelate from LL-2,6-diaminopimelate
Step 1 of 1: diaminopimelate epimerase (EC 5.1.1.7). Genes: dapF (E0H45_38920, A0A4V2LY46)
  (2S,6S)-2,6-diaminopimelate = meso-2,6-diaminopimelate [RHEA:15393]

Sub-pathway: L-lysine from DL-2,6-diaminopimelate
Step 1 of 1: diaminopimelate decarboxylase (EC 4.1.1.20). Genes: lysA (E0H45_36465, A0A4R0H4H9)
  meso-2,6-diaminopimelate + H(+) = L-lysine + CO2 [RHEA:15101]

Pathway: L-lysine biosynthesis via DAP pathway (amino-acid biosynthesis) in Kribbella soli.
